Chromatin organisation > post-translational histone modification > PRC1 bifunctional histone ubiquitination and methylation reader complex > core components > modification writer component RING1
Acer truncatum, MapMan bin assignment (PLAZA 5.0)

Identifier: 12.3.6.1.2
Parent bin: Chromatin organisation > post-translational histone modification > PRC1 bifunctional histone ubiquitination and methylation reader complex > core components

Genes assigned to this bin (3):
- Atru.chr6.2892
- Atru.chr10.1838
- Atru.chr10.1821
